Organism: Cordyceps javanica. Proteins placed by automatic annotation (unreviewed entries).

Member: very-long-chain (3R)-3-hydroxyacyl-CoA dehydratase (EC 4.2.1.134). Genes: IF1G_01756 (A0A545W9W4)
  a very-long-chain (3R)-3-hydroxyacyl-CoA = a very-long-chain (2E)-enoyl-CoA + H2O [RHEA:45812]
Member: very-long-chain 3-oxoacyl-CoA reductase (EC 1.1.1.330). Genes: IF1G_08710 (A0A545UTK4)
  a very-long-chain (3R)-3-hydroxyacyl-CoA + NADP(+) = a very-long-chain 3-oxoacyl-CoA + NADPH + H(+) [RHEA:48680]

Pathway: fatty acid biosynthesis (lipid metabolism) in Cordyceps javanica.
